# RNA biosynthesis > organelle machinery > transcriptional regulation > transcription factor (mTERF)

Organism: Spirodela polyrhiza
Source: MapMan bin assignment (MapMan store resource 545)

Genes assigned to this bin (26):
- spipo0g0173400
- spipo12g0037400
- spipo4g0000800
- spipo28g0024900
- spipo12g0066900
- spipo2g0105500
- spipo20g0029300
- spipo10g0016900
- spipo2g0120000
- spipo27g0003800
- spipo15g0005700
- spipo20g0030300
- spipo3g0066000
- spipo20g0029400
- spipo5g0038800
- spipo3g0099400
- spipo1g0106600
- spipo2g0119900
- spipo13g0021500
- spipo1g0057500
- spipo6g0042000
- spipo4g0021600
- spipo15g0005800
- spipo5g0015700
- spipo4g0018400
- spipo13g0010900

Identifier: 15.6.2.2
Parent bin: RNA biosynthesis > organelle machinery > transcriptional regulation
